Pathway: Aminoacyl-tRNA biosynthesis - Candidatus Niyogiibacteriota bacterium NC_groundwater_707_Ag_S-0.2um_45_26
KEGG pathway nbn00970
Organism: Candidatus Niyogiibacteriota bacterium NC_groundwater_707_Ag_S-0.2um_45_26 (Prokaryotes > Bacteria > Bacteria incertae sedis > Bacteria candidate phyla)
Genes are placed on KEGG's reference pathway by orthology. The organism may not use every step.
Only part of this genome's gene assignments is listed here.
Class: Genetic Information Processing > Translation

## Reactions
- L-Asparaginyl-tRNA(Asn) => L-Aspartyl-tRNA(Asn). L-Asparaginyl-tRNA(Asn) + L-Glutamate + Orthophosphate + ADP <=> L-Aspartyl-tRNA(Asn) + L-Glutamine + ATP + H2O (R04212, EC 6.3.5.6). Catalysed by aspartyl-tRNA(Asn)/glutamyl-tRNA(Gln) amidotransferase subunit A: gatA (HYY55_04310); aspartyl-tRNA(Asn)/glutamyl-tRNA(Gln) amidotransferase subunit B: gatB (HYY55_00815); aspartyl-tRNA(Asn)/glutamyl-tRNA(Gln) amidotransferase subunit C: gatC (HYY55_04305).
- Glutaminyl-tRNA => L-Glutamyl-tRNA(Gln). Glutaminyl-tRNA + L-Glutamate + Orthophosphate + ADP <=> L-Glutamyl-tRNA(Gln) + L-Glutamine + ATP + H2O (R03905, EC 6.3.5.7). Catalysed by aspartyl-tRNA(Asn)/glutamyl-tRNA(Gln) amidotransferase subunit A: gatA; aspartyl-tRNA(Asn)/glutamyl-tRNA(Gln) amidotransferase subunit B: gatB; aspartyl-tRNA(Asn)/glutamyl-tRNA(Gln) amidotransferase subunit C: gatC.
- L-Histidine => L-Histidyl-tRNA(His). ATP + L-Histidine + tRNA(His) <=> AMP + Diphosphate + L-Histidyl-tRNA(His) (R03655, EC 6.1.1.21). Catalysed by histidyl-tRNA synthetase: hisS (HYY55_02405).
- L-Isoleucine => L-Isoleucyl-tRNA(Ile). ATP + L-Isoleucine + tRNA(Ile) <=> AMP + Diphosphate + L-Isoleucyl-tRNA(Ile) (R03656, EC 6.1.1.5). Catalysed by isoleucyl-tRNA synthetase: HYY55_03885.
- L-Leucine => L-Leucyl-tRNA. ATP + L-Leucine + tRNA(Leu) <=> AMP + Diphosphate + L-Leucyl-tRNA (R03657, EC 6.1.1.4). Catalysed by leucyl-tRNA synthetase: HYY55_03940.
- L-Lysine => L-Lysyl-tRNA. ATP + L-Lysine + tRNA(Lys) <=> AMP + Diphosphate + L-Lysyl-tRNA (R03658, EC 6.1.1.6). Catalysed by lysyl-tRNA synthetase, class II: lysS (HYY55_00275).
- L-Serine => L-Seryl-tRNA(Ser). ATP + L-Serine + tRNA(Ser) <=> AMP + Diphosphate + L-Seryl-tRNA(Ser) (R03662, EC 6.1.1.11). Catalysed by seryl-tRNA synthetase: serS (HYY55_00460).
- L-Threonine => L-Threonyl-tRNA(Thr). ATP + L-Threonine + tRNA(Thr) <=> AMP + Diphosphate + L-Threonyl-tRNA(Thr) (R03663, EC 6.1.1.3). Catalysed by threonyl-tRNA synthetase: thrS (HYY55_00805).
- L-Tryptophan => L-Tryptophanyl-tRNA(Trp). ATP + L-Tryptophan + tRNA(Trp) <=> AMP + Diphosphate + L-Tryptophanyl-tRNA(Trp) (R03664, EC 6.1.1.2). Catalysed by tryptophanyl-tRNA synthetase: trpS (HYY55_02680).
- L-Valine => L-Valyl-tRNA(Val). ATP + L-Valine + tRNA(Val) <=> AMP + Diphosphate + L-Valyl-tRNA(Val) (R03665, EC 6.1.1.9). Catalysed by valyl-tRNA synthetase: HYY55_03410.
- L-Aspartate => L-Aspartyl-tRNA(Asp). tRNA(Asp) + L-Aspartate + ATP <=> L-Aspartyl-tRNA(Asp) + Diphosphate + AMP (R05577, EC 6.1.1.12). Catalysed by aspartyl-tRNA synthetase: aspS (HYY55_00220).
- L-Serine => L-Seryl-tRNA(Sec). ATP + L-Serine + tRNA(Sec) <=> AMP + Diphosphate + L-Seryl-tRNA(Sec) (R08218, EC 6.1.1.11). Catalysed by seryl-tRNA synthetase: serS.

## Other genes on the map
- HYY55_01235: tRNA-Trp [K14235]
- HYY55_01270: tRNA-Tyr [K14236]
